MapMan bin: Nucleotide metabolism > purines > catabolism > S-allantoin synthase (TTL)
Species: Lonicera japonica
Database: MapMan bin assignment (PLAZA 5.0)
Identifier: 6.1.5.6
Parent bin: Nucleotide metabolism > purines > catabolism

Genes assigned to this bin (2):
- Lj7C555G14
- Lj7C555T10
